Organism: Durio zibethinus
Source: MapMan bin assignment (PLAZA 5.0)

Contact site protein (17):
Duzib084G0542, Duzib133G1495, Duzib084G1125, Duzib268G1103, Duzib068G0204, Duzib084G0648, Duzib151G0992, Duzib205G2027, Duzib205G0488, Duzib177G1203, Duzib133G1332, Duzib205G1914, Duzib106G2015, Duzib068G0052, Duzib138G0606, Duzib138G1806, Duzib268G0486

Actin-binding protein (2):
Duzib133G0431, Duzib138G0632

MapMan bin: Cytoskeleton organisation > endoplasmic reticulum-cytoskeleton-plasma membrane interface
Identifier: 20.7
Parent bin: Cytoskeleton organisation
Child terms with annotated genes: Cytoskeleton organisation > endoplasmic reticulum-cytoskeleton-plasma membrane interface > contact site protein (VAP27) (17); Cytoskeleton organisation > endoplasmic reticulum-cytoskeleton-plasma membrane interface > actin-binding protein (NET3) (2)
